Gut microbiome atlas model msp_0511: Nitrogen metabolism
Organism: unclassified Muribaculaceae (metagenomic species pangenome msp_0511)
3 reactions.
The model file names no subsystems; reactions are grouped by the subsystem or pathway that their identifiers have in BiGG, VMH, KEGG or MetaCyc, so a group may be only a fragment of its pathway.

reaction | equation | compartment | EC | gene rule | PMID
rxn00388: Nitrile aminohydrolase | 2 H2O + R-CN ⇌ NH3 + Carboxylic acid | cytosol | 3.5.5.1, 3.5.5.2, 3.5.5.5, 3.5.5.7 | - | -
rxn01016: ATP:carbamate phosphotransferase | ADP + Carbamoylphosphate → ATP + H+ + Carbamate | cytosol | 2.7.2.2 | - | -
rxn14250: ethylnitronate:oxygen 2-oxidoreductase (nitrite-forming) | O2 + FMNH2 + Ethylnitronate → H2O + FMN + Acetaldehyde + Nitrite | cytosol | 1.13.12.16 | - | -